EMBL GEMs Salimicrobium flavidum DSM 23127: Murein Recycling
Organism: Salimicrobium flavidum DSM 23127
7 reactions and 3 genes.
The model file names no subsystems; reactions are grouped by the subsystem or pathway that their identifiers have in BiGG, VMH, KEGG or MetaCyc, so a group may be only a fragment of its pathway.

1. Murein lytic transglycosylase (murein4p3p) (periplasm) (MLTGY2pp)
   Two linked disacharide tetrapeptide and tripeptide murein units (uncrosslinked, middle of chain) → N-Acetyl-D-glucosamine(anhydrous)N-Acetylmuramyl-tripeptide + N-Acetyl-D-glucosamine(anhydrous)N-Acetylmuramyl-tetrapeptide  (periplasm)
   Genes: WP_076560123.1

2. N-Acetyl-D-glucosamine(anhydrous)N-Acetylmuramyl-tripeptide amidase (periplasm) (AGM3PApp)
   N-Acetyl-D-glucosamine(anhydrous)N-Acetylmuramyl-tripeptide + H2O → L-alanine-D-glutamate-meso-2,6-diaminoheptanedioate + N-Acetyl-D-glucosamine(anhydrous)N-Acetylmuramic acid  (periplasm)
   Genes: WP_084193643.1

3. Tripeptide (LalaDgluMdap) transport via ABC system (periplasm) (3PEPTabcpp)
   ATP [cytosol] + H2O [cytosol] + L-alanine-D-glutamate-meso-2,6-diaminoheptanedioate [periplasm] → L-alanine-D-glutamate-meso-2,6-diaminoheptanedioate [cytosol] + ADP [cytosol] + H+ [cytosol] + Phosphate [cytosol]

4. L-alanyl-gamma-D-glutamyl-meso-diaminopimelate hydrolase (LADGMDH)
   L-alanine-D-glutamate-meso-2,6-diaminoheptanedioate + H2O → Meso-2,6-Diaminoheptanedioate + L-alanine-D-glutamate  (cytosol)

5. L-alanyl-gamma-glutamate epimerase (ALAGLUE), EC 5.1.1.20
   L-alanine-D-glutamate ⇌ L-alanine-L-glutamate  (cytosol)

6. L-alanyl-gamma-L-glutamate peptidase (LALGP), EC 3.4.13.18
   L-alanine-L-glutamate + H2O → L-Alanine + L-Glutamate  (cytosol)
   Genes: WP_076556452.1

7. N-Acetyl-D-glucosamine(anhydrous)N-Acetylmuramyl-tetrapeptide amidase (periplasm) (AGM4PApp)
   N-Acetyl-D-glucosamine(anhydrous)N-Acetylmuramyl-tetrapeptide + H2O → L-alanine-D-glutamate-meso-2,6-diaminoheptanedioate-D-alanine + N-Acetyl-D-glucosamine(anhydrous)N-Acetylmuramic acid  (periplasm)
   Genes: WP_084193643.1